IMP biosynthesis via de novo pathway in Umezawaea tangerina

Class: Purine metabolism. Proteins placed by automatic annotation (unreviewed entries).

Sub-pathway: IMP from 5-formamido-1-(5-phospho-D-ribosyl)imidazole-4-carboxamide
Step 1 of 1: IMP cyclohydrolase (EC 3.5.4.10); phosphoribosylaminoimidazolecarboxamide formyltransferase (EC 2.1.2.3). Genes: purH (CLV43_103417, A0A2T0TDE3)
  IMP + H2O = 5-formamido-1-(5-phospho-D-ribosyl)imidazole-4-carboxamide [RHEA:18445]
  (6R)-10-formyltetrahydrofolate + 5-amino-1-(5-phospho-beta-D-ribosyl)imidazole-4-carboxamide = 5-formamido-1-(5-phospho-D-ribosyl)imidazole-4-carboxamide + (6S)-5,6,7,8-tetrahydrofolate [RHEA:22192]

Sub-pathway: N(1)-(5-phospho-D-ribosyl)glycinamide from 5-phospho-alpha-D-ribose 1-diphosphate
Step 1 of 2: amidophosphoribosyltransferase (EC 2.4.2.14). Genes: purF (CLV43_120133, A0A2T0SH24)
  5-phospho-beta-D-ribosylamine + L-glutamate + diphosphate = 5-phospho-alpha-D-ribose 1-diphosphate + L-glutamine + H2O [RHEA:14905]
Step 2 of 2: phosphoribosylamine--glycine ligase (EC 6.3.4.13). Genes: purD (CLV43_12078, A0A2T0SGW4)
  5-phospho-beta-D-ribosylamine + glycine + ATP = N(1)-(5-phospho-beta-D-ribosyl)glycinamide + ADP + phosphate + H(+) [RHEA:17453]

Sub-pathway: N(2)-formyl-N(1)-(5-phospho-D-ribosyl)glycinamide from N(1)-(5-phospho-D-ribosyl)glycinamide (10-formyl THF route)
Step 1 of 1: phosphoribosylglycinamide formyltransferase 1 (EC 2.1.2.2). Genes: purN (CLV43_103416, A0A2T0TDC4)
  N(1)-(5-phospho-beta-D-ribosyl)glycinamide + (6R)-10-formyltetrahydrofolate = N(2)-formyl-N(1)-(5-phospho-beta-D-ribosyl)glycinamide + (6S)-5,6,7,8-tetrahydrofolate + H(+) [RHEA:15053]

Sub-pathway: 5-amino-1-(5-phospho-D-ribosyl)imidazole from N(2)-formyl-N(1)-(5-phospho-D-ribosyl)glycinamide
Step 1 of 2: phosphoribosylformylglycinamidine synthase (EC 6.3.5.3). Genes: purL (CLV43_120109, A0A2T0SGZ6)
  N(2)-formyl-N(1)-(5-phospho-beta-D-ribosyl)glycinamide + L-glutamine + ATP + H2O = 2-formamido-N(1)-(5-O-phospho-beta-D-ribosyl)acetamidine + L-glutamate + ADP + phosphate + H(+) [RHEA:17129]
Step 1 of 2: phosphoribosylformylglycinamidine synthase (EC 6.3.5.3); glutaminase (EC 3.5.1.2). Genes: purQ (CLV43_120108, A0A2T0SGZ9)
  N(2)-formyl-N(1)-(5-phospho-beta-D-ribosyl)glycinamide + L-glutamine + ATP + H2O = 2-formamido-N(1)-(5-O-phospho-beta-D-ribosyl)acetamidine + L-glutamate + ADP + phosphate + H(+) [RHEA:17129]
  L-glutamine + H2O = L-glutamate + NH4(+) [RHEA:15889]
Step 2 of 2: phosphoribosylformylglycinamidine cyclo-ligase (EC 6.3.3.1). Genes: purM (CLV43_120134, A0A2T0SH30), purM (CLV43_10559, A0A2T0T6N3)
  2-formamido-N(1)-(5-O-phospho-beta-D-ribosyl)acetamidine + ATP = 5-amino-1-(5-phospho-beta-D-ribosyl)imidazole + ADP + phosphate + H(+) [RHEA:23032]

Sub-pathway: 5-amino-1-(5-phospho-D-ribosyl)imidazole-4-carboxylate from 5-amino-1-(5-phospho-D-ribosyl)imidazole (N5-CAIR route)
Step 1 of 2: 5-(carboxyamino)imidazole ribonucleotide synthase (EC 6.3.4.18). Genes: purK (CLV43_103568, A0A2T0TDS3)
  5-amino-1-(5-phospho-beta-D-ribosyl)imidazole + hydrogencarbonate + ATP = 5-carboxyamino-1-(5-phospho-D-ribosyl)imidazole + ADP + phosphate + 2 H(+) [RHEA:19317]
Step 2 of 2: 5-(carboxyamino)imidazole ribonucleotide mutase (EC 5.4.99.18). Genes: purE (CLV43_103569, A0A2T0TDT7)
  5-carboxyamino-1-(5-phospho-D-ribosyl)imidazole + H(+) = 5-amino-1-(5-phospho-D-ribosyl)imidazole-4-carboxylate [RHEA:13193]

Sub-pathway: 5-amino-1-(5-phospho-D-ribosyl)imidazole-4-carboxamide from 5-amino-1-(5-phospho-D-ribosyl)imidazole-4-carboxylate
Step 1 of 2: phosphoribosylaminoimidazolesuccinocarboxamide synthase (EC 6.3.2.6). Genes: purC (CLV43_120103, A0A2T0SGZ4)
  5-amino-1-(5-phospho-D-ribosyl)imidazole-4-carboxylate + L-aspartate + ATP = (2S)-2-[5-amino-1-(5-phospho-beta-D-ribosyl)imidazole-4-carboxamido]succinate + ADP + phosphate + 2 H(+) [RHEA:22628]
Step 2 of 2: adenylosuccinate lyase (EC 4.3.2.2). Genes: CLV43_12097 (A0A2T0SGZ1)
  N(6)-(1,2-dicarboxyethyl)-AMP = fumarate + AMP [RHEA:16853]
  (2S)-2-[5-amino-1-(5-phospho-beta-D-ribosyl)imidazole-4-carboxamido]succinate = 5-amino-1-(5-phospho-beta-D-ribosyl)imidazole-4-carboxamide + fumarate [RHEA:23920]
Step 2 of 2: adenylosuccinate lyase (EC 4.3.2.2). Genes: CLV43_108260 (A0A2T0SZM1)
  (2S)-2-[5-amino-1-(5-phospho-beta-D-ribosyl)imidazole-4-carboxamido]succinate = 5-amino-1-(5-phospho-beta-D-ribosyl)imidazole-4-carboxamide + fumarate [RHEA:23920]
  N(6)-(1,2-dicarboxyethyl)-AMP = fumarate + AMP [RHEA:16853]

Sub-pathway: formate from 10-formyl-5,6,7,8-tetrahydrofolate
Step 1 of 1: formyltetrahydrofolate deformylase (EC 3.5.1.10). Genes: purU (CLV43_103113, A0A2T0TCI0)
  (6R)-10-formyltetrahydrofolate + H2O = (6S)-5,6,7,8-tetrahydrofolate + formate + H(+) [RHEA:19833]
